A KEGG organism pathway
Organism: Allomuricauda ruestringensis (Prokaryotes > Bacteria > Bacteroidota > Flagellimonas)
Projected from a reference pathway through KEGG orthologs, so not all of it need apply to this organism.

Genes:
Murru_1905: DNA mismatch repair protein mutS [K03555]
Murru_3142: DNA mismatch repair protein MutS domain protein [K07456]
Murru_0260: DNA mismatch repair protein mutL [K03572]
Murru_3232: UvrD/REP helicase [K03657; EC 5.6.2.4]
Murru_1233: single-stranded-DNA-specific exonuclease RecJ [K07462; EC 3.1.-.-]
Murru_1055: single-strand binding protein [K03111]
Murru_1633: single-strand binding protein [K03111]
Murru_2470: single-strand binding protein [K03111]
Murru_2555: single-strand binding protein [K03111]
Murru_1714: DNA polymerase III, alpha subunit [K02337; EC 2.7.7.7]
Murru_2553: DNA polymerase III, alpha subunit [K02337; EC 2.7.7.7]
Murru_2917: DNA polymerase III, beta subunit [K02338; EC 2.7.7.7]
Murru_2429: DNA polymerase III, subunits gamma and tau [K02343; EC 2.7.7.7]
Murru_3224: DNA polymerase III, delta subunit [K02340; EC 2.7.7.7]
Murru_1340: putative DNA polymerase III subunit delta [K02341; EC 2.7.7.7]
Murru_0615: DNA-directed DNA polymerase [K02342; EC 2.7.7.7]
Murru_2201: Exonuclease RNase T and DNA polymerase III [K02342; EC 2.7.7.7]
Murru_2927: Exonuclease RNase T and DNA polymerase III [K02342; EC 2.7.7.7]
Murru_3449: DNA polymerase III, epsilon subunit [K02342; EC 2.7.7.7]
Murru_3471: DNA ligase [K01972; EC 6.5.1.2]
Murru_1484: DNA adenine methylase [K06223; EC 2.1.1.72]

This pathway is Mismatch repair - Allomuricauda ruestringensis.
KEGG pathway mrs03430
Class: Genetic Information Processing > Replication and repair
